Pathway: Riboflavin metabolism - Companilactobacillus allii
KEGG pathway lalw00740
Organism: Companilactobacillus allii (Prokaryotes > Bacteria > Bacilli > Companilactobacillus)
Derived from the reference map by orthology, which does not show that the pathway is active here.
Only part of this genome's gene assignments is listed here.
Class: Metabolism > Metabolism of cofactors and vitamins

## Reactions
* Riboflavin => FMN. ATP + Riboflavin <=> ADP + FMN (R00549, EC 2.7.1.26). Catalysed by riboflavin kinase / FMN adenylyltransferase: BTM29_08775.
* FMN => FAD. ATP + FMN <=> Diphosphate + FAD (R00161, EC 2.7.7.2). Catalysed by riboflavin kinase / FMN adenylyltransferase: BTM29_08775.
